INO80B: predicted functional interactions
Reactome functional interaction network. Organism: Homo sapiens.

INO80B has a predicted functional interaction (classifier score) with ASF1A (0.92), BRD2 (0.91), BRD3 (0.91), HIRA (0.90), RUVBL2 (0.91), SRCAP (0.90), SUMO1 (0.89).